Organism: Halotalea alkalilenta. Proteins placed by automatic annotation (unreviewed entries).

Sub-pathway: L-leucine from 3-methyl-2-oxobutanoate
Step 1 of 4: 2-isopropylmalate synthase (EC 2.3.3.13). Genes: leuA (A5892_13020, A0A172YGN9), leuA (A5892_07465, A0A172YJZ8)
  3-methyl-2-oxobutanoate + acetyl-CoA + H2O = (2S)-2-isopropylmalate + CoA + H(+) [RHEA:21524]
Step 2 of 4: 3-isopropylmalate dehydratase (EC 4.2.1.33). Genes: leuC (A5892_10230, A0A172YEY1), leuD (A5892_10235, A0A172YEZ7)
  (2R,3S)-3-isopropylmalate = (2S)-2-isopropylmalate [RHEA:32287]
Step 3 of 4: 3-isopropylmalate dehydrogenase (EC 1.1.1.85). Genes: leuB (A5892_10240, A0A172YKA7)
  (2R,3S)-3-isopropylmalate + NAD(+) = 4-methyl-2-oxopentanoate + CO2 + NADH [RHEA:32271]
Step 4 of 4: branched-chain-amino-acid transaminase (EC 2.6.1.42). Genes: A5892_05630 (A0A172YCN0)
  L-valine + 2-oxoglutarate = 3-methyl-2-oxobutanoate + L-glutamate [RHEA:24813]
  L-isoleucine + 2-oxoglutarate = (S)-3-methyl-2-oxopentanoate + L-glutamate [RHEA:24801]
  L-leucine + 2-oxoglutarate = 4-methyl-2-oxopentanoate + L-glutamate [RHEA:18321]

Pathway: L-leucine biosynthesis (amino-acid biosynthesis) in Halotalea alkalilenta.
